One subsystem of AGORA2 Streptococcus timonensis CSUR P2915, a genome-scale metabolic model of Streptococcus timonensis CSUR P2915, version 2.01: 33 reactions and 24 genes.

1. 6-phospho-beta-glucosidase, EC 3.2.1.86
   H2O + Salicin 6-phosphate => 2-(Hydroxymethyl)phenol + D-Glucose 6-phosphate  (cytosol)
   Genes: BQ2679_RS01750

2. Glucose-6-Phosphate Isomerase, EC 5.3.1.9
   D-Glucose 6-phosphate <=> D-Fructose 6-phosphate  (cytosol)
   Genes: BQ2679_RS03335

3. beta-D-Glucose 6-phosphate ketol-isomerase, EC 5.3.1.9
   beta-D-glucose 6-phosphate <=> D-Fructose 6-phosphate  (cytosol)
   Genes: BQ2679_RS03335

4. Phosphofructokinase, EC 2.7.1.11
   ATP + D-Fructose 6-phosphate => ADP + D-Fructose 1,6-bisphosphate + H+  (cytosol)
   Genes: BQ2679_RS09165

5. Fructose-Bisphosphate Aldolase, EC 4.1.2.13
   D-Fructose 1,6-bisphosphate <=> Dihydroxyacetone phosphate + Glyceraldehyde 3-phosphate  (cytosol)
   Genes: BQ2679_RS05175

6. Triose-Phosphate Isomerase, EC 5.3.1.1
   Dihydroxyacetone phosphate <=> Glyceraldehyde 3-phosphate  (cytosol)
   Genes: BQ2679_RS04465

7. Glyceraldehyde-3-Phosphate Dehydrogenase, EC 1.2.1.12, 1.2.1.59
   Glyceraldehyde 3-phosphate + NAD+ + phosphate <=> 3-Phospho-D-glyceroyl phosphate + H+ + NADH  (cytosol)
   Genes: BQ2679_RS00335

8. Acylphosphatase, EC 3.6.1.7
   3-Phospho-D-glyceroyl phosphate + H2O => 3-Phospho-D-glycerate + H+ + phosphate  (cytosol)
   Genes: BQ2679_RS03425

9. Phosphoglycerate Kinase, EC 2.7.2.3
   3-Phospho-D-glycerate + ATP <=> 3-Phospho-D-glyceroyl phosphate + ADP  (cytosol)
   Genes: BQ2679_RS03595

10. Phosphoglycerate Mutase, EC 5.4.2.1, 5.4.2.11, 5.4.2.12
   D-Glycerate 2-phosphate <=> 3-Phospho-D-glycerate  (cytosol)
   Genes: BQ2679_RS03095

11. Fructose-Bisphosphatase, EC 3.1.3.11
   D-Fructose 1,6-bisphosphate + H2O => D-Fructose 6-phosphate + phosphate  (cytosol)
   Genes: BQ2679_RS08965

12. Phosphoglucomutase, EC 5.4.2.2, 5.4.2.5, 5.4.2.8
   D-Glucose 1-phosphate <=> D-Glucose 6-phosphate  (cytosol)
   Genes: BQ2679_RS06855

13. Salicin 6 phosphate glucohydrolase, EC 3.2.1.86
   H2O + Salicin 6-phosphate => 2-(Hydroxymethyl)phenol + beta-D-glucose 6-phosphate  (cytosol)
   Genes: BQ2679_RS01750

14. Arbutin 6-phosphate glucohydrolase, EC 3.2.1.86
   Arbutin 6-phosphate + H2O => D-Glucose 6-phosphate + Hydroquinone  (cytosol)
   Genes: BQ2679_RS01750

15. Arbutin 6-phosphate glucohydrolase, EC 3.2.1.86
   Arbutin 6-phosphate + H2O => beta-D-glucose 6-phosphate + Hydroquinone  (cytosol)
   Genes: BQ2679_RS01750

16. Acetyl Coenzyme A Synthetase, EC 6.2.1.1
   Acetate + ATP + CoA => Acetyl-CoA + AMP + Diphosphate  (cytosol)

17. alcohol dehydrogenase (ethanol), EC 1.1.1.1, 1.1.1.71
   Ethanol + NAD+ <=> Acetaldehyde + H+ + NADH  (cytosol)
   Genes: BQ2679_RS10330 or BQ2679_RS00340

18. 6-phospho-beta-glucosidase, EC 3.2.1.86
   6-Phospho-beta-D-glucosyl-(1,4)-D-glucose + H2O => D-Glucose 6-phosphate + D-glucose  (cytosol)
   Genes: BQ2679_RS01750

19. aldose 1-epimerase (glucose), reversible, EC 5.1.3.3
   beta D-glucose <=> D-glucose  (cytosol)
   Genes: BQ2679_RS01270

20. Hexokinase (D-Glucose:ATP), EC 2.7.1.1, 2.7.1.2
   ATP + D-glucose => ADP + D-Glucose 6-phosphate + H+  (cytosol)
   Genes: BQ2679_RS04740

21. Enolase, EC 4.2.1.11
   D-Glycerate 2-phosphate <=> H2O + Phosphoenolpyruvate  (cytosol)
   Genes: BQ2679_RS07655

22. Pyruvate Kinase, EC 2.7.1.40
   ADP + H+ + Phosphoenolpyruvate => ATP + Pyruvate  (cytosol)
   Genes: BQ2679_RS09160

23. L-Lactate Dehydrogenase, EC 1.1.1.27
   L-lactate + NAD+ <=> H+ + NADH + Pyruvate  (cytosol)
   Genes: BQ2679_RS07770

24. Pyruvate,phosphate dikinase., EC 2.7.9.1
   ATP + phosphate + Pyruvate => AMP + H+ + Phosphoenolpyruvate + Diphosphate  (cytosol)
   Genes: BQ2679_RS08980

25. GTP:Pyruvate O2-Phosphotransferase, EC 2.7.1.40
   GDP + H+ + Phosphoenolpyruvate => GTP + Pyruvate  (cytosol)
   Genes: BQ2679_RS09160

26. CTP:Pyruvate O2-Phosphotransferase, EC 2.7.1.40
   CDP + H+ + Phosphoenolpyruvate => CTP + Pyruvate  (cytosol)
   Genes: BQ2679_RS09160

27. UTP:Pyruvate O2-Phosphotransferase, EC 2.7.1.40
   H+ + Phosphoenolpyruvate + UDP => Pyruvate + UTP  (cytosol)
   Genes: BQ2679_RS09160

28. DATP:Pyruvate O2-Phosphotransferase, EC 2.7.1.40
   dADP + H+ + Phosphoenolpyruvate => dATP + Pyruvate  (cytosol)
   Genes: BQ2679_RS09160

29. DATP:Pyruvate O2-Phosphotransferase, EC 2.7.1.40
   dGDP + H+ + Phosphoenolpyruvate => dGTP + Pyruvate  (cytosol)
   Genes: BQ2679_RS09160

30. fructose-1-phosphate kinase, EC 2.7.1.56
   ATP + D-Fructose 1-phosphate => ADP + D-Fructose 1,6-bisphosphate + H+  (cytosol)
   Genes: BQ2679_RS07575 and BQ2679_RS09000

31. glucose-1-phosphate adenylyltransferase, EC 2.7.7.27
   ATP + D-Glucose 1-phosphate + H+ => ADP alpha-D-glucoside(2-) + Diphosphate  (cytosol)
   Genes: BQ2679_RS07680 and BQ2679_RS07685

32. pyruvate dehydrogenase (dihydrolipoamide dehydrogenase), EC 1.8.1.4
   dihydrolipoamide + NAD+ => H+ + lipoamide + NADH  (cytosol)
   Genes: BQ2679_RS05125

33. Phosphofructokinase, EC 2.7.1.11
   ATP + D-Tagatose 6-phosphate => ADP + H+ + D-Tagatose 1,6-biphosphate  (cytosol)
   Genes: BQ2679_RS09165 or BQ2679_RS07575

Subsystem: Glycolysis/gluconeogenesis